Organism: Niastella caeni. Proteins placed by automatic annotation (unreviewed entries).

Member: starch synthase (EC 2.4.1.21). Genes: glgA (FAM09_30315, A0A4S8HAS4)
  [(1->4)-alpha-D-glucosyl](n) + ADP-alpha-D-glucose = [(1->4)-alpha-D-glucosyl](n+1) + ADP + H(+) [RHEA:18189]
Other members. Genes: glgB (FAM09_14960, A0A4S8HRR7)

Pathway: glycogen biosynthesis (glycan biosynthesis) in Niastella caeni.
